EMBL GEMs Lactobacillus fuchuensis DSM 14340 JCM 11249: Tyrosine, Tryptophan, and Phenylalanine Metabolism
Organism: Lactobacillus fuchuensis DSM 14340 JCM 11249
12 reactions and 6 genes.
The model file names no subsystems; reactions are grouped by the subsystem or pathway that their identifiers have in BiGG, VMH, KEGG or MetaCyc, so a group may be only a fragment of its pathway.

- D-Erythrose 4-phosphate + H2O + Phosphoenolpyruvate -> 2-Dehydro-3-deoxy-D-arabino-heptonate 7-phosphate + Phosphate in the cytosol. 3-deoxy-D-arabino-heptulosonate 7-phosphate synthetase (EC 2.5.1.54), no gene assigned.
- 2-Dehydro-3-deoxy-D-arabino-heptonate 7-phosphate -> 3-Dehydroquinate + Phosphate in the cytosol. 3-dehydroquinate synthase (EC 4.2.3.4), encoded by WP_025083299.1.
- 3-Dehydroquinate -> 3-Dehydroshikimate + H2O in the cytosol. 3-dehydroquinate dehydratase, irreversible (EC 4.2.1.10), encoded by WP_035439062.1.
- 3-Dehydroshikimate + H+ + NADPH <-> NADP+ + Shikimate in the cytosol. Shikimate dehydrogenase (EC 1.1.1.282), encoded by WP_025083298.1.
- ATP + Shikimate -> ADP + H+ + Shikimate 5-phosphate in the cytosol. Shikimate kinase (EC 2.7.1.71), no gene assigned.
- Phosphoenolpyruvate + Shikimate 5-phosphate <-> 5-O-(1-Carboxyvinyl)-3-phosphoshikimate + Phosphate in the cytosol. 3-phosphoshikimate 1-carboxyvinyltransferase (EC 2.5.1.19), encoded by WP_025083301.1.
- 5-O-(1-Carboxyvinyl)-3-phosphoshikimate -> Chorismate + Phosphate in the cytosol. Chorismate synthase (EC 4.2.3.5), encoded by WP_025083300.1.
- Chorismate -> Prephenate in the cytosol. Chorismate mutase (EC 5.4.99.5), encoded by AC1U0W_RS03755.
- H+ + Prephenate -> CO2 + H2O + Phenylpyruvate in the cytosol. Prephenate dehydratase (EC 4.2.1.91), encoded by AC1U0W_RS03755.
- CoA + Phenylpyruvate + Ferredoxin (oxidized form 4:2) <-> CO2 + H+ + Phenylacetyl-CoA + Ferredoxin (reduced form 4:2) in the cytosol. Indolepyruvate ferredoxin oxidoreductase (phenylpyvurate), no gene assigned.
- 2-Oxoglutarate + L-Phenylalanine <-> L-Glutamate + Phenylpyruvate in the cytosol. Phenylalanine transaminase (EC 2.6.1.9), no gene assigned.
- NAD+ + Quinate <-> 3-Dehydroquinate + 2 H+ + NADH in the cytosol. Quinate dehydrogenase (EC 1.1.1.282), encoded by WP_025083298.1.

Genes: AC1U0W_RS03755, WP_025083300.1, WP_025083299.1, WP_035439062.1, WP_025083301.1, WP_025083298.1